Brca2
Organism: Rattus norvegicus (translated from human by orthology)
Modification: phosphorylation
Evidence: text mining, prediction, high-throughput screens or automatic expansion of pathway diagrams; not curated as such by hand; the effect may be indirect

Proteins and sites reported downstream:
1. Chek1: Ser317 [REACH; PMID 29118324]